MapMan bin: Photosynthesis > photophosphorylation > chlororespiration > NADH dehydrogenase-like (NDH) complex > assembly and maintenance > assembly factor (CRR41)
Species: Hordeum vulgare
Database: MapMan bin assignment (PLAZA 5.0)
Identifier: 1.1.8.1.6.8
Parent bin: Photosynthesis > photophosphorylation > chlororespiration > NADH dehydrogenase-like (NDH) complex > assembly and maintenance

Genes assigned to this bin (1):
- Horvu_MOREX_3H01G367700
